AGORA2 Staphylococcus lentus ERR2221130: Fatty acid synthesis (part 2 of 2)
Organism: Staphylococcus lentus ERR2221130
118 reactions and 12 genes.

- 3-Oxotetradecanoyl-[acyl-carrier protein] + proton + Nicotinamide adenine dinucleotide phosphate - reduced ⇌ (R)-3-Hydroxytetradecanoyl-[acyl-carrier protein] + Nicotinamide adenine dinucleotide phosphate in the cytosol. 3-oxoacyl-[acyl-carrier-protein] reductase (n-C14:0) (EC 1.1.1.100), encoded by ERR2221130.contigs.RAST.CDS.2267 or ERR2221130.contigs.RAST.CDS.2501 or ERR2221130.contigs.RAST.CDS.372 or ERR2221130.contigs.RAST.CDS.2284 or ERR2221130.contigs.RAST.CDS.1143.
- 12-methyl-trans-tridec-2-enoyl-ACP + proton + Nicotinamide adenine dinucleotide - reduced → 12-methyl-tridecanoyl-ACP + Nicotinamide adenine dinucleotide in the cytosol. 12-methyl-trans-tridec-2-enoyl-ACPNAD+ oxidoreductase (A-specific) (EC 1.3.1.9), encoded by ERR2221130.contigs.RAST.CDS.1292.
- 12-methyl-tridecanoyl-ACP + proton + Malonyl-[acyl-carrier protein] → 14-methyl-3-oxo-pentadecanoyl-ACP + acyl carrier protein + Carbon dioxide in the cytosol. 12-methyl-tridecanoyl-ACPmalonyl-[acyl-carrier-protein] C-acyltransferase (decarboxylating) (EC 2.3.1.41), encoded by (ERR2221130.contigs.RAST.CDS.1517 or ERR2221130.contigs.RAST.CDS.1265) and ERR2221130.contigs.RAST.CDS.1266.
- 14-methyl-3-oxo-pentadecanoyl-ACP + proton + Nicotinamide adenine dinucleotide phosphate - reduced ⇌ 14-methyl-3-hydroxy-pentadecanoyl-ACP + Nicotinamide adenine dinucleotide phosphate in the cytosol. 14-methyl-3-oxo-pentadecanoyl-ACPNADP+ oxidoreductase (EC 1.1.1.100), encoded by ERR2221130.contigs.RAST.CDS.2267 or ERR2221130.contigs.RAST.CDS.2501 or ERR2221130.contigs.RAST.CDS.372 or ERR2221130.contigs.RAST.CDS.2284 or ERR2221130.contigs.RAST.CDS.1143.
- proton + Nicotinamide adenine dinucleotide - reduced + trans-Tetradec-2-enoyl-[acyl-carrier protein] → Myristoyl-ACP (n-C14:0ACP) + Nicotinamide adenine dinucleotide in the cytosol. enoyl-[acyl-carrier-protein] reductase (NADH) (n-C14:0) (EC 1.3.1.9), encoded by ERR2221130.contigs.RAST.CDS.1292.
- proton + Malonyl-[acyl-carrier protein] + Myristoyl-ACP (n-C14:0ACP) → 3-Oxohexadecanoyl-[acyl-carrier protein] + acyl carrier protein + Carbon dioxide in the cytosol. 3-oxoacyl-[acyl-carrier-protein] synthase (n-C16:0) (EC 2.3.1.41), encoded by ERR2221130.contigs.RAST.CDS.1266 and (ERR2221130.contigs.RAST.CDS.1265 or ERR2221130.contigs.RAST.CDS.1517).
- 3-Oxohexadecanoyl-[acyl-carrier protein] + proton + Nicotinamide adenine dinucleotide phosphate - reduced ⇌ R-3-hydroxypalmitoyl-[acyl-carrier protein] + Nicotinamide adenine dinucleotide phosphate in the cytosol. 3-oxoacyl-[acyl-carrier-protein] reductase (n-C16:0) (EC 1.1.1.100), encoded by ERR2221130.contigs.RAST.CDS.2284 or ERR2221130.contigs.RAST.CDS.1143 or ERR2221130.contigs.RAST.CDS.372 or ERR2221130.contigs.RAST.CDS.2501 or ERR2221130.contigs.RAST.CDS.2267.
- 14-methyl-trans-pentadec-2-enoyl-ACP + proton + Nicotinamide adenine dinucleotide - reduced → 14-methyl-pentadecanoyl-ACP + Nicotinamide adenine dinucleotide in the cytosol. 14-methyl-trans-pentadec-2-enoyl-ACPNAD+ oxidoreductase (A-specific) (EC 1.3.1.9), encoded by ERR2221130.contigs.RAST.CDS.1292.
- proton + Nicotinamide adenine dinucleotide - reduced + trans-Hexadec-2-enoyl-[acyl-carrier protein] → Nicotinamide adenine dinucleotide + Palmitoyl-ACP (n-C16:0ACP) in the cytosol. enoyl-[acyl-carrier-protein] reductase (NADH) (n-C16:0) (EC 1.3.1.9), encoded by ERR2221130.contigs.RAST.CDS.1292.
- proton + Malonyl-[acyl-carrier protein] + Palmitoyl-ACP (n-C16:0ACP) → 3-Oxooctadecanoyl-[acyl-carrier protein] + acyl carrier protein + Carbon dioxide in the cytosol. 3-oxoacyl-[acyl-carrier-protein] synthase (n-C18:0) (EC 2.3.1.41), encoded by (ERR2221130.contigs.RAST.CDS.1517 or ERR2221130.contigs.RAST.CDS.1265) and ERR2221130.contigs.RAST.CDS.1266.
- 3-Oxooctadecanoyl-[acyl-carrier protein] + proton + Nicotinamide adenine dinucleotide phosphate - reduced ⇌ (R)-3-Hydroxyoctadecanoyl-[acyl-carrier protein] + Nicotinamide adenine dinucleotide phosphate in the cytosol. 3-oxoacyl-[acyl-carrier-protein] reductase (n-C18:0) (EC 1.1.1.100), encoded by ERR2221130.contigs.RAST.CDS.1143 or ERR2221130.contigs.RAST.CDS.2284 or ERR2221130.contigs.RAST.CDS.372 or ERR2221130.contigs.RAST.CDS.2501 or ERR2221130.contigs.RAST.CDS.2267.
- proton + Nicotinamide adenine dinucleotide - reduced + trans-octadec-2-enoyl-[acyl-carrier protein] → Nicotinamide adenine dinucleotide + Octadecanoyl-ACP (n-C18:0ACP) in the cytosol. enoyl-[acyl-carrier-protein] reductase (NADH) (n-C18:0) (EC 1.3.1.9), encoded by ERR2221130.contigs.RAST.CDS.1292.
- But-2-enoyl-[acyl-carrier protein] + proton + Nicotinamide adenine dinucleotide - reduced → Butyryl-ACP (n-C4:0ACP) + Nicotinamide adenine dinucleotide in the cytosol. enoyl-[acyl-carrier-protein] reductase (NADH) (n-C4:0) (EC 1.3.1.9), encoded by ERR2221130.contigs.RAST.CDS.1292.
- Butyryl-ACP (n-C4:0ACP) + proton + Malonyl-[acyl-carrier protein] → 3-Oxohexanoyl-[acyl-carrier protein] + acyl carrier protein + Carbon dioxide in the cytosol. 3-oxoacyl-[acyl-carrier-protein] synthase (n-C6:0) (EC 2.3.1.41), encoded by (ERR2221130.contigs.RAST.CDS.1265 or ERR2221130.contigs.RAST.CDS.1517) and ERR2221130.contigs.RAST.CDS.1266.
- 3-Oxohexanoyl-[acyl-carrier protein] + proton + Nicotinamide adenine dinucleotide phosphate - reduced ⇌ (R)-3-Hydroxyhexanoyl-[acyl-carrier protein] + Nicotinamide adenine dinucleotide phosphate in the cytosol. 3-oxoacyl-[acyl-carrier-protein] reductase (n-C6:0) (EC 1.1.1.100), encoded by ERR2221130.contigs.RAST.CDS.2284 or ERR2221130.contigs.RAST.CDS.1143 or ERR2221130.contigs.RAST.CDS.372 or ERR2221130.contigs.RAST.CDS.2501 or ERR2221130.contigs.RAST.CDS.2267.
- 4-methyl-trans-pent-2-enoyl-ACP + proton + Nicotinamide adenine dinucleotide - reduced → 4-methyl-pentanoyl-ACP + Nicotinamide adenine dinucleotide in the cytosol. 4-methyl-trans-pent-2-enoyl-ACPNAD+ oxidoreductase (A-specific) (EC 1.3.1.9), encoded by ERR2221130.contigs.RAST.CDS.1292.
- 4-methyl-pentanoyl-ACP + proton + Malonyl-[acyl-carrier protein] → 6-methyl-3-oxo-heptanoyl-ACP + acyl carrier protein + Carbon dioxide in the cytosol. 4-methyl-pentanoyl-ACPmalonyl-[acyl-carrier-protein] C-acyltransferase (decarboxylating) (EC 2.3.1.41), encoded by (ERR2221130.contigs.RAST.CDS.1265 or ERR2221130.contigs.RAST.CDS.1517) and ERR2221130.contigs.RAST.CDS.1266.
- 6-methyl-3-oxo-heptanoyl-ACP + proton + Nicotinamide adenine dinucleotide phosphate - reduced ⇌ 6-methyl-3-hydroxy-heptanoyl-ACP + Nicotinamide adenine dinucleotide phosphate in the cytosol. 6-methyl-3-oxo-heptanoyl-ACPNADP+ oxidoreductase (EC 1.1.1.100), encoded by ERR2221130.contigs.RAST.CDS.2501 or ERR2221130.contigs.RAST.CDS.2267 or ERR2221130.contigs.RAST.CDS.2284 or ERR2221130.contigs.RAST.CDS.1143 or ERR2221130.contigs.RAST.CDS.372.
- proton + Nicotinamide adenine dinucleotide - reduced + trans-Hex-2-enoyl-[acyl-carrier protein] → Hexanoyl-ACP (n-C6:0ACP) + Nicotinamide adenine dinucleotide in the cytosol. enoyl-[acyl-carrier-protein] reductase (NADH) (n-C6:0) (EC 1.3.1.9), encoded by ERR2221130.contigs.RAST.CDS.1292.
- proton + Hexanoyl-ACP (n-C6:0ACP) + Malonyl-[acyl-carrier protein] → 3-Oxooctanoyl-[acyl-carrier protein] + acyl carrier protein + Carbon dioxide in the cytosol. 3-oxoacyl-[acyl-carrier-protein] synthase (n-C8:0) (EC 2.3.1.41), encoded by (ERR2221130.contigs.RAST.CDS.1517 or ERR2221130.contigs.RAST.CDS.1265) and ERR2221130.contigs.RAST.CDS.1266.
- 3-Oxooctanoyl-[acyl-carrier protein] + proton + Nicotinamide adenine dinucleotide phosphate - reduced ⇌ (R)-3-Hydroxyoctanoyl-[acyl-carrier protein] + Nicotinamide adenine dinucleotide phosphate in the cytosol. 3-oxoacyl-[acyl-carrier-protein] reductase (n-C8:0) (EC 1.1.1.100), encoded by ERR2221130.contigs.RAST.CDS.2267 or ERR2221130.contigs.RAST.CDS.2501 or ERR2221130.contigs.RAST.CDS.372 or ERR2221130.contigs.RAST.CDS.1143 or ERR2221130.contigs.RAST.CDS.2284.
- 6-methyl-trans-hept-2-enoyl-ACP + proton + Nicotinamide adenine dinucleotide - reduced → 6-methyl-heptanoyl-ACP + Nicotinamide adenine dinucleotide in the cytosol. 6-methyl-trans-hept-2-enoyl-ACPNAD+ oxidoreductase (A-specific) (EC 1.3.1.9), encoded by ERR2221130.contigs.RAST.CDS.1292.
- 6-methyl-heptanoyl-ACP + proton + Malonyl-[acyl-carrier protein] → 8-methyl-3-oxo-nonanoyl-ACP + acyl carrier protein + Carbon dioxide in the cytosol. 6-methyl-heptanoyl-ACPmalonyl-[acyl-carrier-protein] C-acyltransferase (decarboxylating) (EC 2.3.1.41), encoded by ERR2221130.contigs.RAST.CDS.1266 and (ERR2221130.contigs.RAST.CDS.1517 or ERR2221130.contigs.RAST.CDS.1265).
- 8-methyl-3-oxo-nonanoyl-ACP + proton + Nicotinamide adenine dinucleotide phosphate - reduced ⇌ 8-methyl-3-hydroxy-nonanoyl-ACP + Nicotinamide adenine dinucleotide phosphate in the cytosol. 8-methyl-3-oxo-nonanoyl-ACPNADP+ oxidoreductase (EC 1.1.1.100), encoded by ERR2221130.contigs.RAST.CDS.372 or ERR2221130.contigs.RAST.CDS.2284 or ERR2221130.contigs.RAST.CDS.1143 or ERR2221130.contigs.RAST.CDS.2267 or ERR2221130.contigs.RAST.CDS.2501.
- proton + Nicotinamide adenine dinucleotide - reduced + trans-Oct-2-enoyl-[acyl-carrier protein] → Nicotinamide adenine dinucleotide + Octanoyl-ACP (n-C8:0ACP) in the cytosol. enoyl-[acyl-carrier-protein] reductase (NADH) (n-C8:0) (EC 1.3.1.9), encoded by ERR2221130.contigs.RAST.CDS.1292.
- proton + Malonyl-[acyl-carrier protein] + Octanoyl-ACP (n-C8:0ACP) → 3-Oxodecanoyl-[acyl-carrier protein] + acyl carrier protein + Carbon dioxide in the cytosol. 3-oxoacyl-[acyl-carrier-protein] synthase (n-C10:0) (EC 2.3.1.41), encoded by (ERR2221130.contigs.RAST.CDS.1265 or ERR2221130.contigs.RAST.CDS.1517) and ERR2221130.contigs.RAST.CDS.1266.
- 3-Oxodecanoyl-[acyl-carrier protein] + proton + Nicotinamide adenine dinucleotide phosphate - reduced ⇌ (R)-3-Hydroxydecanoyl-[acyl-carrier protein] + Nicotinamide adenine dinucleotide phosphate in the cytosol. 3-oxoacyl-[acyl-carrier-protein] reductase (n-C10:0) (EC 1.1.1.100), encoded by ERR2221130.contigs.RAST.CDS.372 or ERR2221130.contigs.RAST.CDS.1143 or ERR2221130.contigs.RAST.CDS.2284 or ERR2221130.contigs.RAST.CDS.2267 or ERR2221130.contigs.RAST.CDS.2501.
- 8-methyl-trans-non-2-enoyl-ACP + proton + Nicotinamide adenine dinucleotide - reduced → 8-methyl-nonanoyl-ACP + Nicotinamide adenine dinucleotide in the cytosol. 8-methyl-trans-non-2-enoyl-ACPNAD+ oxidoreductase (A-specific) (EC 1.3.1.9), encoded by ERR2221130.contigs.RAST.CDS.1292.
- 8-methyl-nonanoyl-ACP + proton + Malonyl-[acyl-carrier protein] → 10-methyl-3-oxo-undecanoyl-ACP + acyl carrier protein + Carbon dioxide in the cytosol. 8-methyl-nonanoyl-ACPmalonyl-[acyl-carrier-protein] C-acyltransferase (decarboxylating) (EC 2.3.1.41), encoded by ERR2221130.contigs.RAST.CDS.1266 and (ERR2221130.contigs.RAST.CDS.1517 or ERR2221130.contigs.RAST.CDS.1265).
- 10-methyl-3-oxo-undecanoyl-ACP + proton + Nicotinamide adenine dinucleotide phosphate - reduced ⇌ 10-methyl-3-hydroxy-undecanoyl-ACP + Nicotinamide adenine dinucleotide phosphate in the cytosol. 10-methyl-3-oxo-undecanoyl-ACPNADP+ oxidoreductase (EC 1.1.1.100), encoded by ERR2221130.contigs.RAST.CDS.2267 or ERR2221130.contigs.RAST.CDS.2501 or ERR2221130.contigs.RAST.CDS.372 or ERR2221130.contigs.RAST.CDS.2284 or ERR2221130.contigs.RAST.CDS.1143.
- 2-Methylprop-2-enoyl-CoA + Water → (S)-3-Hydroxyisobutyryl-CoA in the cytosol. 3-hydroxyacyl-CoA dehydratase (3-hydroxyisobutyryl-CoA) (EC 4.2.1.17), encoded by ERR2221130.contigs.RAST.CDS.767.
- 2-methylcrotonoyl-CoA(4-) + Water ⇌ (2S,3S)-3-hydroxy-2-methylbutanoyl-CoA(4-) in the cytosol. 2-Methylprop-2-enoyl-CoA (2-Methylbut-2-enoyl-CoA) (EC 4.2.1.17), encoded by ERR2221130.contigs.RAST.CDS.767 or ERR2221130.contigs.RAST.CDS.1572.
- (2S,3S)-3-hydroxy-2-methylbutanoyl-CoA(4-) + Nicotinamide adenine dinucleotide ⇌ 2-methylacetoacetyl-CoA(4-) + proton + Nicotinamide adenine dinucleotide - reduced in the cytosol. 3-hydroxyacyl-CoA dehydrogenase (2-Methylacetoacetyl-CoA) (EC 1.1.1.35), encoded by (ERR2221130.contigs.RAST.CDS.1572 or ERR2221130.contigs.RAST.CDS.767) and ERR2221130.contigs.RAST.CDS.1572.
- ATP + Coenzyme A + tetradecanoate (n-C14:0) → AMP + Diphosphate + Tetradecanoyl-CoA (n-C14:0CoA) in the cytosol. Fatty-Acid- Coenzyme A Ligase (Tetradecanoate) (EC 6.2.1.3), encoded by ERR2221130.contigs.RAST.CDS.1570.
- ATP + Coenzyme A + Hexadecanoate (n-C16:0) → AMP + Palmitoyl-CoA (n-C16:0CoA) + Diphosphate in the cytosol. C160 Fatty Acid Activation (EC 6.2.1.3), encoded by ERR2221130.contigs.RAST.CDS.1570.
- ATP + Coenzyme A + Hexadecenoate (n-C16:1) ⇌ AMP + Hexadecenoyl-CoA (n-C16:1CoA) + Diphosphate in the cytosol. Fatty-Acid- Coenzyme A Ligase (Hexadecenoate), encoded by ERR2221130.contigs.RAST.CDS.1570.
- ATP + Coenzyme A + octadecanoate (n-C18:0) → AMP + Diphosphate + Stearoyl-CoA (n-C18:0CoA) in the cytosol. C180 Fatty Acid Activation (EC 6.2.1.3), encoded by ERR2221130.contigs.RAST.CDS.1570.
- ATP + Coenzyme A + octadecenoate (n-C18:1) → AMP + Octadecenoyl-CoA (n-C18:1CoA) + Diphosphate in the cytosol. C181 Fatty Acid Activation (EC 6.2.1.3), encoded by ERR2221130.contigs.RAST.CDS.1570.
- ATP + Coenzyme A + Fatty acid (Anteiso-C15:0) ⇌ fa4coa,Anteiso-C15:0 CoA Anteisopentadecanoyl-CoA + AMP + Diphosphate in the cytosol. fatty-acid--CoA ligase (ANTEISO15) (EC 6.2.1.3), encoded by ERR2221130.contigs.RAST.CDS.1570.
- ATP + Coenzyme A + Fatty acid (Anteiso-C17:0) ⇌ fa12coa,Anteiso-C17:0 CoA Anteisoheptadecanoyl-CoA + AMP + Diphosphate in the cytosol. fatty-acid--CoA ligase (ANTEISO17) (EC 6.2.1.3), encoded by ERR2221130.contigs.RAST.CDS.1570.
- ATP + Coenzyme A + Fatty acid (Iso-C14:0) ⇌ AMP + fa1coa,Iso-C14:0 CoA Isotetradecanoyl-CoA + Diphosphate in the cytosol. fatty-acid--CoA ligase (ISO14) (EC 6.2.1.3), encoded by ERR2221130.contigs.RAST.CDS.1570.
- ATP + Coenzyme A + Fatty acid (Iso-C15:0) ⇌ AMP + fa3coa,Iso-C15:0 CoA Isopentadecanoyl-CoA + Diphosphate in the cytosol. fatty-acid--CoA ligase (ISO15) (EC 6.2.1.3), encoded by ERR2221130.contigs.RAST.CDS.1570.
- ATP + Coenzyme A + Fatty acid (iso-C16:0) ⇌ AMP + fa6coa,Iso-C16:0 CoA Isohexadecanoyl-CoA + Diphosphate in the cytosol. fatty-acid--CoA ligase (ISO16) (EC 6.2.1.3), encoded by ERR2221130.contigs.RAST.CDS.1570.
- ATP + Coenzyme A + Fatty acid (Iso-C17:0) ⇌ AMP + fa11coa, Iso-C17:0 CoA Isoheptadecanoyl-CoA + Diphosphate in the cytosol. fatty-acid--CoA ligase (ISO17) (EC 6.2.1.3), encoded by ERR2221130.contigs.RAST.CDS.1570.
- Acetoacetyl-CoA + proton + Nicotinamide adenine dinucleotide - reduced ⇌ (S)-3-hydroxybutanoyl-CoA(4-) + Nicotinamide adenine dinucleotide in the cytosol. 3-hydroxyacyl-CoA dehydrogenase (acetoacetyl-CoA) (EC 1.1.1.35), encoded by ERR2221130.contigs.RAST.CDS.1572 and (ERR2221130.contigs.RAST.CDS.1572 or ERR2221130.contigs.RAST.CDS.767).
- (S)-3-hydroxybutanoyl-CoA(4-) ⇌ crotonoyl-CoA(4-) + Water in the cytosol. 3-hydroxyacyl-CoA dehydratase (3-hydroxybutanoyl-CoA) (EC 4.2.1.17), encoded by ERR2221130.contigs.RAST.CDS.767.
- 3-Oxohexanoyl-CoA + proton + Nicotinamide adenine dinucleotide - reduced ⇌ (S)-3-Hydroxyhexanoyl-CoA + Nicotinamide adenine dinucleotide in the cytosol. 3-hydroxyacyl-CoA dehydrogenase (3-oxohexanoyl-CoA) (EC 1.1.1.35), encoded by ERR2221130.contigs.RAST.CDS.1572 and (ERR2221130.contigs.RAST.CDS.767 or ERR2221130.contigs.RAST.CDS.1572).
- 3-Oxooctanoyl-CoA + proton + Nicotinamide adenine dinucleotide - reduced ⇌ (S)-3-Hydroxyoctanoyl-CoA + Nicotinamide adenine dinucleotide in the cytosol. 3-hydroxyacyl-CoA dehydrogenase (3-oxooctanoyl-CoA) (EC 1.1.1.35), encoded by (ERR2221130.contigs.RAST.CDS.767 or ERR2221130.contigs.RAST.CDS.1572) and ERR2221130.contigs.RAST.CDS.1572.
- (S)-3-Hydroxyoctanoyl-CoA ⇌ Water + trans-Oct-2-enoyl-CoA in the cytosol. 3-hydroxyacyl-CoA dehydratase (3-hydroxyoctanoyl-CoA) (EC 4.2.1.17), encoded by ERR2221130.contigs.RAST.CDS.767.
- 3-Oxodecanoyl-CoA + proton + Nicotinamide adenine dinucleotide - reduced ⇌ (S)-3-Hydroxydecanoyl-CoA + Nicotinamide adenine dinucleotide in the cytosol. 3-hydroxyacyl-CoA dehydrogenase (3-oxodecanoyl-CoA) (EC 1.1.1.35), encoded by ERR2221130.contigs.RAST.CDS.1572 and (ERR2221130.contigs.RAST.CDS.767 or ERR2221130.contigs.RAST.CDS.1572).
- (S)-3-Hydroxydecanoyl-CoA ⇌ trans-Dec-2-enoyl-CoA + Water in the cytosol. 3-hydroxyacyl-CoA dehydratase (3-hydroxydecanoyl-CoA) (EC 4.2.1.17), encoded by ERR2221130.contigs.RAST.CDS.767.
- 3-Oxododecanoyl-CoA + proton + Nicotinamide adenine dinucleotide - reduced ⇌ (S)-3-Hydroxydodecanoyl-CoA + Nicotinamide adenine dinucleotide in the cytosol. 3-hydroxyacyl-CoA dehydrogenase (3-oxododecanoyl-CoA) (EC 1.1.1.35), encoded by ERR2221130.contigs.RAST.CDS.1572 and (ERR2221130.contigs.RAST.CDS.1572 or ERR2221130.contigs.RAST.CDS.767).
- (S)-3-Hydroxydodecanoyl-CoA ⇌ trans-Dodec-2-enoyl-CoA + Water in the cytosol. 3-hydroxyacyl-CoA dehydratase (3-hydroxydodecanoyl-CoA) (EC 4.2.1.17), encoded by ERR2221130.contigs.RAST.CDS.767.
- 3-Oxotetradecanoyl-CoA + proton + Nicotinamide adenine dinucleotide - reduced ⇌ (S)-3-Hydroxytetradecanoyl-CoA + Nicotinamide adenine dinucleotide in the cytosol. 3-hydroxyacyl-CoA dehydrogenase (3-oxotetradecanoyl-CoA) (EC 1.1.1.35), encoded by (ERR2221130.contigs.RAST.CDS.1572 or ERR2221130.contigs.RAST.CDS.767) and ERR2221130.contigs.RAST.CDS.1572.
- (S)-3-Hydroxytetradecanoyl-CoA ⇌ Water + trans-Tetradec-2-enoyl-CoA in the cytosol. 3-hydroxyacyl-CoA dehydratase (3-hydroxytetradecanoyl-CoA) (EC 4.2.1.17), encoded by ERR2221130.contigs.RAST.CDS.767.
- 3-oxopalmitoyl-CoA(4-) + proton + Nicotinamide adenine dinucleotide - reduced ⇌ (S)-3-Hydroxyhexadecanoyl-CoA + Nicotinamide adenine dinucleotide in the cytosol. 3-hydroxyacyl-CoA dehydrogenase (3-oxohexadecanoyl-CoA) (EC 1.1.1.35), encoded by ERR2221130.contigs.RAST.CDS.1572 and (ERR2221130.contigs.RAST.CDS.1572 or ERR2221130.contigs.RAST.CDS.767).
- (S)-3-Hydroxyhexadecanoyl-CoA ⇌ Water + trans-Hexadec-2-enoyl-CoA in the cytosol. 3-hydroxyacyl-CoA dehydratase (3-hydroxyhexadecanoyl-CoA) (EC 4.2.1.17), encoded by ERR2221130.contigs.RAST.CDS.767.
- (3S)-3-Hydroxyadipyl-CoA + Nicotinamide adenine dinucleotide → proton + Nicotinamide adenine dinucleotide - reduced + 3-Oxoadipyl-CoA in the cytosol. 3-hydroxyadipyl-CoA dehydrogenase (NADH) (EC 1.1.1.35), encoded by ERR2221130.contigs.RAST.CDS.1572 and (ERR2221130.contigs.RAST.CDS.1572 or ERR2221130.contigs.RAST.CDS.767).
- Acetyl-ACP + proton + Malonyl-[acyl-carrier protein] → acyl carrier protein + Acetoacetyl-ACP + Carbon dioxide in the cytosol. beta-ketoacyl-ACP synthase (EC 2.3.1.41), encoded by (ERR2221130.contigs.RAST.CDS.1517 or ERR2221130.contigs.RAST.CDS.1265) and ERR2221130.contigs.RAST.CDS.1266.
- Acetoacetyl-ACP + proton + Nicotinamide adenine dinucleotide phosphate - reduced ⇌ (3R)-3-Hydroxyacyl-[acyl-carrier protein] + Nicotinamide adenine dinucleotide phosphate in the cytosol. 3-oxoacyl-[acyl-carrier-protein] reductase (n-C4:0) (EC 1.1.1.100), encoded by ERR2221130.contigs.RAST.CDS.2267 or ERR2221130.contigs.RAST.CDS.2501 or ERR2221130.contigs.RAST.CDS.372 or ERR2221130.contigs.RAST.CDS.1143 or ERR2221130.contigs.RAST.CDS.2284.